Target: A0A8I5ZZZ2
Organism: Rattus norvegicus (translated from human by orthology)
Evidence: text mining, prediction, high-throughput screens or automatic expansion of pathway diagrams; not curated as such by hand
Identifier: A0A8I5ZZZ2

Text-mined or predicted regulation:
1. Foxo1 (Forkhead box protein O1) induces transcription of A0A8I5ZZZ2 [GEREDB; PMID 20081110]
2. Transcription factors without a cited paper, each regulates transcription of A0A8I5ZZZ2: A0A0G2JSI8, Tfap2c [PAZAR, DoRothEA confidence D]; A0A8I5ZMQ8 [ENCODE-distal, PAZAR, DoRothEA confidence D]; A6KID6, Ep300, Gata2, Tal1 [ENCODE-distal]; Hnf4a [ARACNe-GTEx, PAZAR, DoRothEA confidence D]